Organism: Legionella drozanskii LLAP-1. Proteins placed by automatic annotation (unreviewed entries).

Other members. Genes: efp (Ldro_2663, A0A0W0SQC7)

Pathway: polypeptide chain elongation (protein biosynthesis) in Legionella drozanskii LLAP-1.
